L-homocysteine biosynthesis in Cryptococcus gattii WM276

Class: Amino-acid biosynthesis. Proteins placed by automatic annotation (unreviewed entries).

Sub-pathway: L-homocysteine from S-adenosyl-L-homocysteine
Step 1 of 1: adenosylhomocysteinase (EC 3.13.2.1). Genes: CGB_J2320C (E6RCY7)
  S-adenosyl-L-homocysteine + H2O = L-homocysteine + adenosine [RHEA:21708]
